Organism: Ligilactobacillus hayakitensis DSM 18933 = JCM 14209. Proteins placed by automatic annotation (unreviewed entries).

Sub-pathway: 5-phospho-alpha-D-ribose 1-diphosphate from D-ribose 5-phosphate (route I)
Step 1 of 1: ribose-phosphate diphosphokinase (EC 2.7.6.1). Genes: prs (FC40_GL001088, A0A0R1WJ23), prs (FC40_GL001447, A0A0R1WPC4)
  D-ribose 5-phosphate + ATP = 5-phospho-alpha-D-ribose 1-diphosphate + AMP + H(+) [RHEA:15609]

Pathway: 5-phospho-alpha-D-ribose 1-diphosphate biosynthesis (metabolic intermediate biosynthesis) in Ligilactobacillus hayakitensis DSM 18933 = JCM 14209.
